A KEGG organism pathway
Organism: Skermanella mucosa (Prokaryotes > Bacteria > Alphaproteobacteria > Skermanella)
Derived from the reference map by orthology, which does not show that the pathway is active here.

Reactions
Daidzin => Daidzein. Daidzin + H2O <=> Daidzein + beta-D-Glucose (R13051, EC 3.2.1.21). Catalysed by beta-glucosidase: JL100_016575, JL100_035350.
Genistin => Genistein. Genistin + H2O <=> Genistein + beta-D-Glucose (R13052, EC 3.2.1.21). Catalysed by beta-glucosidase: JL100_016575, JL100_035350.
Isoquercitrin => Quercetin. Isoquercitrin + H2O <=> Quercetin + beta-D-Glucose (R13065, EC 3.2.1.21). Catalysed by beta-glucosidase: JL100_016575, JL100_035350.
Naringenin 7-O-beta-D-glucoside => Naringenin. Naringenin 7-O-beta-D-glucoside + H2O <=> Naringenin + beta-D-Glucose (R13081, EC 3.2.1.21). Catalysed by beta-glucosidase: JL100_016575, JL100_035350.

This pathway is Degradation of flavonoids - Skermanella mucosa.
KEGG pathway smuc00946
Class: Metabolism > Biosynthesis of other secondary metabolites

Flavonoids are polyphenolic compounds with the C6-C3-C6 skeleton structure. Natural flavonoids, including their O-glycoside and C-glycoside forms, are synthesized as plant secondary metabolites and thus ubiquitously found in foods of plant origin. Because of the potential health benefits of dietary flavonoids, there has been much interest in characterizing the involvement of gut microbiome and identifying key metabolites and their interactions. For example, equol metabolized from soy products is known to have estrogenic activity.
